One subsystem of EMBL GEMs Solibacillus silvestris DSM 12223, a genome-scale metabolic model of Solibacillus silvestris DSM 12223: 4 reactions and 3 genes.
The model file names no subsystems; reactions are grouped by the subsystem or pathway that their identifiers have in BiGG, VMH, KEGG or MetaCyc, so a group may be only a fragment of its pathway.

reaction | equation | compartment | EC | gene rule | PMID
DCMP deaminase | DCMP + H+ + H2O ⇌ DUMP + Ammonium | cytosol | 3.5.4.12 | WP_008407617.1 | -
Pyrimidine-nucleoside phosphorylase (cytosine) | Cytosine + Alpha-D-Ribose 1-phosphate → Cytidine + Phosphate | cytosol | 2.4.2.2 | WP_008408081.1 | -
ITP:cytidine 5'-phosphotransferase | Cytidine + ITP → CMP + H+ + IDP | cytosol | 2.7.1.48 | WP_008407640.1 | -
Uridine kinase (ITP:Uridine) | ITP + Uridine → H+ + IDP + UMP | cytosol | 2.7.1.48 | WP_008407640.1 | -

Subsystem: Pyrimidine metabolism